L-alanine degradation via dehydrogenase pathway in Streptomyces cadmiisoli

Class: Amino-acid degradation. Proteins placed by automatic annotation (unreviewed entries).

Sub-pathway: NH(3) and pyruvate from L-alanine
Step 1 of 1: alanine dehydrogenase (EC 1.4.1.1). Genes: ald (DN051_29740, A0A2Z4J6N2)
  L-alanine + NAD(+) + H2O = pyruvate + NH4(+) + NADH + H(+) [RHEA:18405]
